Hippo signaling pathway - fly - Leuresthes tenuis (California grunion)
KEGG pathway ltu04391
Organism: Leuresthes tenuis (California grunion) (Eukaryotes > Animals > Fishes > other Teleostei)
Genes are placed on KEGG's reference pathway by orthology. The organism may not use every step.
Only part of this genome's gene assignments is listed here.
Class: Environmental Information Processing > Signal transduction

## Interactions and regulation (reference wiring, genes placed by orthology)
- Key: -> activation, -| inhibition, => induced expression, =| repressed expression, --- binding, -+- dissociation, ..> indirect effect, -/- lost interaction, ... state change.
- llgl1/llgl2 -| prkci
- prkci -> rassf2b/rassf4a (indirect effect)
- actb2/actb1 -| lats1/lats2 (indirect effect)
- mapk10 group (mapk10, mapk8b, mapk8a, mapk9) -| lats1/lats2 (indirect effect)
- nf2b/nf2a -> sav1
- crb2a group (crb2a, crb2b, crb1, 140268228 [CRB]) --- crb2a group
- ajuba/wtip/limd1a -| sav1; lats1/lats2

## Genes
- wnt1 (140271547): wingless-type MMTV integration site family, member 1 [K03209]
- ppp2r1bb (140314311): serine/threonine-protein phosphatase 2A regulatory subunit A [K03456]
- pard3ab (140268732): partitioning defective protein 3 [K04237]
- 140284206: partitioning defective protein 3 [K04237]
- ppp2r2ab (140276835): serine/threonine-protein phosphatase 2A regulatory subunit B [K04354]
- ppp2r2ca (140304619): serine/threonine-protein phosphatase 2A regulatory subunit B [K04354]
- ppp2r2aa (140310100): serine/threonine-protein phosphatase 2A regulatory subunit B [K04354]
- 140312946: serine/threonine-protein phosphatase 2A regulatory subunit B [K04354]
- 140318055: serine/threonine-protein phosphatase 2A regulatory subunit B [K04354]
- ppp2r2ba (140318288): serine/threonine-protein phosphatase 2A regulatory subunit B [K04354]
- mapk10 (140276875): mitogen-activated protein kinase 8/9/10 (c-Jun N-terminal kinase) [K04440; EC 2.7.11.24]
- mapk8b (140277983): mitogen-activated protein kinase 8/9/10 (c-Jun N-terminal kinase) [K04440; EC 2.7.11.24]
- mapk8a (140313089): mitogen-activated protein kinase 8/9/10 (c-Jun N-terminal kinase) [K04440; EC 2.7.11.24]
- mapk9 (140318150): mitogen-activated protein kinase 8/9/10 (c-Jun N-terminal kinase) [K04440; EC 2.7.11.24]
- smad1 (140305876): mothers against decapentaplegic homolog 1 [K04676]
- actb2 (140272982): actin beta/gamma 1 [K05692]
- actb1 (140305766): actin beta/gamma 1 [K05692]
- prkci (140268357): atypical protein kinase C iota type [K06069; EC 2.7.11.13]
- pals1b (140267199): MAGUK p55 subfamily member 5 [K06091]
- pals1a (140270557): MAGUK p55 subfamily member 5 [K06091]
- pard6b (140271987): partitioning defective protein 6 [K06093]
- pard6gb (140275257): partitioning defective protein 6 [K06093]
- pard6a (140307585): partitioning defective protein 6 [K06093]
- llgl1 (140272733): lethal(2) giant larvae protein [K06094]
- llgl2 (140278909): lethal(2) giant larvae protein [K06094]
- 140274676: G1/S-specific cyclin-E1 [K06626]
- ccne2 (140316051): G1/S-specific cyclin-E1 [K06626]
- 140279244: 14-3-3 protein epsilon [K06630]
- ywhae1 (140314708): 14-3-3 protein epsilon [K06630]
- lats1 (140266668): serine/threonine-protein kinase LATS1/2 [K08791; EC 2.7.11.1]
- lats2 (140319698): serine/threonine-protein kinase LATS1/2 [K08791; EC 2.7.11.1]
- tshz2 (140271794): teashirt [K09236]
- 140275440: teashirt [K09236]
- tshz3b (140302175): teashirt [K09236]
- tshz3a (140306841): teashirt [K09236]
- 140316783: teashirt [K09236]
- rassf2b (140309666): Ras association domain-containing protein 2/4 [K09851]
- rassf4a (140313102): Ras association domain-containing protein 2/4 [K09851]
- tp63 (140312304): tumor protein p63 [K10149]
- scrib (140284667): protein scribble [K16175]
- ywhaqb (140269876): 14-3-3 protein beta/theta/zeta [K16197]
- 140272452: 14-3-3 protein beta/theta/zeta [K16197]
- ywhaz (140274617): 14-3-3 protein beta/theta/zeta [K16197]
- ywhaba (140302931): 14-3-3 protein beta/theta/zeta [K16197]
- 140316876: 14-3-3 protein beta/theta/zeta [K16197]
- 140266936: palmitoyltransferase ZDHHC14/18 [K16675; EC 2.3.1.225]
- 140270747: palmitoyltransferase ZDHHC14/18 [K16675; EC 2.3.1.225]
- zdhhc18a (140316652): palmitoyltransferase ZDHHC14/18 [K16675; EC 2.3.1.225]
- limd1b (140275158): lipoma-prefererred partner [K16676]
- lpp (140312340): lipoma-prefererred partner [K16676]
- 140268228: protein crumbs [K16681]
- crb2a (140276741): protein crumbs [K16681]
- crb2b (140309066): protein crumbs [K16681]
- crb1 (140311712): protein crumbs [K16681]
- ajuba (140281876): LIM domain-containing protein [K16682]
- wtip (140301615): LIM domain-containing protein [K16682]
- limd1a (140316669): LIM domain-containing protein [K16682]
- nf2b (140279679): merlin [K16684]
- nf2a (140309524): merlin [K16684]
- sav1 (140270834): scaffold protein salvador [K16686]
- 140277903: discs large protein 5 [K24050]
- dlg5a (140312985): discs large protein 5 [K24050]
